Taurine and hypotaurine metabolism in Acidiphilium cryptum (strain JF-5)
Subsystem of Path2Models BMID000000141965, a genome-scale metabolic model of Acidiphilium cryptum (strain JF-5). It holds 5 reactions and 14 genes.
The model assigns no subsystems; reactions are grouped by the KEGG pathway of their KEGG reaction, so a group may be only a fragment of its pathway. Arrows are two-way because the pipeline did not curate directions.

1. L-Alanine:NAD+ oxidoreductase (deaminating) (MNXR621_i), EC 1.4.1.1
   H2O + L-alanine zwitterion + NAD(+) ⇌ H(+) + NADH(2-) + NH4(+) + pyruvate  (intracellular)
   Genes: Acry_0543 or Acry_1369 or Acry_3418 or MetaCyc_GHET_550_MONOMER

2. L-glutamate:NAD+ oxidoreductase (deaminating) (MNXR32818_i), EC 1.4.1.2, 1.4.1.3, 1.4.1.4
   H2O + NAD(+) + L-glutamate ⇌ H(+) + NADH(2-) + NH4(+) + 2-oxoglutarate  (intracellular)
   Genes: Acry_1427 or Acry_0740 or Acry_1666 or Acry_1667 or MetaCyc_GHET_1446_MONOMER

3. (5-L-glutamyl)-peptide:taurine 5-glutamyltransferase (MNXR59275_i), EC 2.3.2.2
   taurine + (5-L-Glutamyl)-peptide ⇌ a peptide + 5-Glutamyl-taurine  (intracellular)
   Genes: Acry_1628 or Acry_2749

4. ATP:acetate phosphotransferase (MNXR390_i), EC 2.7.2.1, 2.7.2.15
   acetyl phosphate(2-) + ADP ⇌ acetate + ATP  (intracellular)
   Genes: Acry_3055 or MetaCyc_GHET_3109_MONOMER

5. acetyl-CoA:phosphate acetyltransferase (MNXR4502_i), EC 2.3.1.8
   CoA + acetyl phosphate(2-) ⇌ acetyl-CoA(4-) + phosphate  (intracellular)
   Genes: MetaCyc_GHET_3085_MONOMER

Genes: Acry_0543, Acry_1369, Acry_3418, MetaCyc_GHET_550_MONOMER, Acry_1427, Acry_0740, Acry_1666, Acry_1667, MetaCyc_GHET_1446_MONOMER, Acry_1628, Acry_2749, Acry_3055, MetaCyc_GHET_3109_MONOMER, MetaCyc_GHET_3085_MONOMER